MapMan bin: Protein homeostasis > protein quality control > ER Quality Control (ERQC) machinery > BiP chaperone system > co-chaperone (P58/ERdj6)
Species: Beta vulgaris
Database: MapMan bin assignment (PLAZA 5.0)
Identifier: 19.1.1.2.3
Parent bin: Protein homeostasis > protein quality control > ER Quality Control (ERQC) machinery > BiP chaperone system

Genes assigned to this bin (1):
- EL10Ac7g16537
